Organism: Camelina sativa
Source: PlantRegMap
Method: promoter motif matches that lie in conserved elements or pass the FunTFBS conservation filter

Targets with a functional binding site (FunTFBS) (6):
Csa04g015020, Csa05g022820, Csa05g073820, Csa07g065880, Csa07g065890, Csa15g007570

Regulon: Csa04g065590 targets
